Cationic antimicrobial peptide (CAMP) resistance - Glaciecola sp. 4H-3-7+YE-5
KEGG pathway gag01503
Organism: Glaciecola sp. 4H-3-7+YE-5 (Prokaryotes > Bacteria > other Gammaproteobacteria > Glaciecola)
The steps and any description are KEGG's general ones. This genome's genes are matched to them by orthology.
Class: Human Diseases > Drug resistance: antimicrobial

Cationic antimicrobial peptides (CAMPs) play an important role in host defense against microbial infection and are key components of the innate immune response. These are found among all classes of life ranging from prokaryotes to humans. In addition to the natural peptides, thousands of synthetic variants have been produced. CAMPs weaken the integrity of the bacterial inner and outer membranes and subsequently kill bacterial cells. On the other hand, bacteria have developed a number of mechanisms against CAMPs. These resistance mechanisms include decreased affinity to CAMPs by substitution of anionic cell surface constituents with cationic molecules; biosynthesis and crosslinking of cell envelope components; external trapping mechanisms that bind or neutralize the CAMPs by direct secretion of proteins, or the release of CAMPs binding molecules from the host cell surface; membrane efflux pumps; and production of peptidases.

[Interactions and regulation (reference wiring, genes placed by orthology)]
C18G peptide activates Glaag_2915 [phoQ].
Glaag_2915 [phoQ] activates Glaag_2914 [phoP].
Glaag_1322 [sapA] binds Glaag_1321 [sapB].
Glaag_3420 [cpxA] activates Glaag_3421 [cpxR].
Glaag_3421 [cpxR] induces expression of Glaag_0316 [amiABC], Glaag_0271 [degP], Glaag_3557 [dsbA] and Glaag_0517 [PPIA]/Glaag_3233 [PPIA]/Glaag_3384 [PPIA].
Glaag_1319 [sapD] binds Glaag_1321 [sapB].
Glaag_1318 [sapF] binds Glaag_1320 [sapC].
Glaag_2326 [acrA]/Glaag_3372 [acrA]/Glaag_3787 [acrA] binds Glaag_2327 [acrB] group (Glaag_2327 [acrB], Glaag_3371 [acrB], Glaag_3786 [acrB], Glaag_4471 [acrB]).
The complex of Glaag_2326 [acrA]/Glaag_3372 [acrA]/Glaag_3787 [acrA] + Glaag_2327 [acrB] group binds Glaag_0501 [tolC].
Glaag_3142 [lpxA] activates KDO2-lipid A.

[Genes]
Glaag_2915: integral membrane sensor signal transduction histidine kinase [K07637; EC 2.7.13.3]
Glaag_2914: two component transcriptional regulator, winged helix family [K07660]
Glaag_3264: sulfatase [K03760; EC 2.7.8.43]
Glaag_4539: sulfatase [K03760; EC 2.7.8.43]
Glaag_4542: sulfatase [K03760; EC 2.7.8.43]
Glaag_1322: extracellular solute-binding protein family 5 [K19226]
Glaag_1321: binding-protein-dependent transport systems inner membrane component [K19227]
Glaag_1320: binding-protein-dependent transport systems inner membrane component [K19228]
Glaag_1319: oligopeptide/dipeptide ABC transporter, ATPase subunit [K19229]
Glaag_1318: ABC transporter related protein [K19230]
Glaag_3420: integral membrane sensor signal transduction histidine kinase [K07640; EC 2.7.13.3]
Glaag_3421: two component transcriptional regulator, winged helix family [K07662]
Glaag_0316: cell wall hydrolase/autolysin [K01448; EC 3.5.1.28]
Glaag_0271: peptidase S1 and S6 chymotrypsin/Hap [K04771; EC 3.4.21.107]
Glaag_3557: DSBA oxidoreductase [K03673; EC 1.8.4.15]
Glaag_0517: peptidyl-prolyl cis-trans isomerase cyclophilin type [K03767; EC 5.2.1.8]
Glaag_3233: peptidyl-prolyl cis-trans isomerase cyclophilin type [K03767; EC 5.2.1.8]
Glaag_3384: peptidyl-prolyl cis-trans isomerase cyclophilin type [K03767; EC 5.2.1.8]
Glaag_2326: efflux transporter, RND family, MFP subunit [K03585]
Glaag_3372: efflux transporter, RND family, MFP subunit [K03585]
Glaag_3787: efflux transporter, RND family, MFP subunit [K03585]
Glaag_2327: acriflavin resistance protein [K18138]
Glaag_3371: acriflavin resistance protein [K18138]
Glaag_3786: transporter, hydrophobe/amphiphile efflux-1 (HAE1) family [K18138]
Glaag_4471: acriflavin resistance protein [K18138]
Glaag_0501: type I secretion outer membrane protein, TolC family [K12340]
Glaag_3142: acyl-(acyl-carrier-protein)--UDP-N-acetylglucosamine O-acyltransferase [K00677; EC 2.3.1.129]
